AGORA2 Paeniclostridium sordellii W3025: Heme synthesis
Organism: Paeniclostridium sordellii W3025
5 reactions and 6 genes.
Reactions are grouped by the subsystem they have in other AGORA2 strains.

1. Coproporphyrinogen Oxidase (O2 Required), EC 1.3.3.3
   Coproporphyrinogen III + 2 H+ + O2 -> 2 CO2 + 2 H2O + Protoporphyrinogen IX  (cytoplasm)
   Genes: Paeniclostridium_sordellii_W3025__.RAST.CDS.755 or Paeniclostridium_sordellii_W3025__.RAST.CDS.1908

2. glutamate-1-semialdehyde aminotransferase, EC 5.4.3.8
   L-Glutamate 1-semialdehyde <-> 5-Amino-4-oxopentanoate  (cytoplasm)
   Genes: Paeniclostridium_sordellii_W3025__.RAST.CDS.51

3. Porphobilinogen Synthase, EC 4.2.1.24
   2 5-Amino-4-oxopentanoate -> 2 H2O + H+ + Porphobilinogen  (cytoplasm)
   Genes: Paeniclostridium_sordellii_W3025__.RAST.CDS.52

4. Hydroxymethylbilane Synthase, EC 2.5.1.61, 4.3.1.8
   H2O + 4 Porphobilinogen -> Hydroxymethylbilane + 4 Ammonium  (cytoplasm)
   Genes: Paeniclostridium_sordellii_W3025__.RAST.CDS.54

5. Uroporphyrinogen-Iii Synthase, EC 4.2.1.75
   Hydroxymethylbilane -> H2O + Uroporphyrinogen III  (cytoplasm)
   Genes: Paeniclostridium_sordellii_W3025__.RAST.CDS.53